Pathway: Ribosome biogenesis in eukaryotes - Methylomonas koyamae
KEGG pathway mko03008
Organism: Methylomonas koyamae (Prokaryotes > Bacteria > other Gammaproteobacteria > Methylomonas)
Projected from a reference pathway through KEGG orthologs, so not all of it need apply to this organism.
Class: Genetic Information Processing > Translation

Ribosomes are the cellular factories responsible for making proteins. In eukaryotes, ribosome biogenesis involves the production and correct assembly of four rRNAs and about 80 ribosomal proteins. It requires hundreds of factors not present in the mature particle. In the absence of these proteins, ribosome biogenesis is stalled and cell growth is terminated even under optimal growth conditions. The primary pre-rRNA transcript is assembled into the 90S pre-ribosome, which contains both 40S and 60S assembly factors. Within this complex, the pre-rRNA is cleaved. pre-60S ribosomes are subjected to several sequential processing steps in the nucleoplasm involving numerous assembly intermediates before it is exported to the cytoplasm and matured into the 60S ribosomal subunit. The pre-40S ribosome is matured to the small ribosomal subunit in the cytoplasm by cleavage.

## Genes
- MKLM6_1407: ribonuclease III [K03685; EC 3.1.26.3]
- MKLM6_3829: oligoribonuclease [K13288; EC 3.1.-.-]
